GMP biosynthesis in Atopobium minutum 10063974

Class: Purine metabolism. Proteins placed by automatic annotation (unreviewed entries).

Sub-pathway: GMP from XMP (L-Gln route)
Step 1 of 1: GMP synthase (glutamine-hydrolyzing) (EC 6.3.5.2). Genes: guaA (HMPREF1091_01431, N2BPP2)
  XMP + L-glutamine + ATP + H2O = GMP + L-glutamate + AMP + diphosphate + 2 H(+) [RHEA:11680]
